MapMan bin: RNA biosynthesis > transcriptional regulation > transcriptional repression > PPD-KIX repressor complex > component KIX
Species: Arabidopsis thaliana
Database: MapMan bin assignment (PLAZA 5.0)
Identifier: 15.5.51.7.2
Parent bin: RNA biosynthesis > transcriptional regulation > transcriptional repression > PPD-KIX repressor complex

Genes assigned to this bin (2):
- AT4G32295 (histone acetyltransferase)
- AT3G24150 (uncharacterized protein)
